Organism: Cucumis melo
Source: MuskmelonCyc enzyme list, placed on PMN pathways by enzyme name (computationally predicted pathway/genome database)

Reaction steps:
1. a tRNAglu + L-glutamate + ATP => an L-glutamyl-[tRNAGlu] + diphosphate + AMP (EC 6.1.1.17)
   no enzyme is linked to this step in the database
2. an L-glutamyl-[tRNAGlu] + NADPH + H+ => (S)-4-amino-5-oxopentanoate + NADP+ + a tRNAglu (EC 1.2.1.70)
   enzyme: glutamyl-tRNA reductase, encoded by MELO3C018565.2, MELO3C011113.2
3. (S)-4-amino-5-oxopentanoate => 5-aminolevulinate (EC 5.4.3.8)
   enzyme: glutamate-1-semialdehyde aminotransferase, encoded by MELO3C018572.2
4. 2 5-aminolevulinate => H+ + 2 H2O + porphobilinogen (EC 4.2.1.24)
   enzyme: porphobilinogen synthase, encoded by MELO3C008086.2
5. 4 porphobilinogen + H2O => preuroporphyrinogen + 4 ammonium (EC 2.5.1.61)
   enzyme: hydroxymethylbilane synthase, encoded by MELO3C024010.2
6. preuroporphyrinogen => uroporphyrinogen-III + H2O (EC 4.2.1.75)
   enzyme: uroporphyrinogen-III synthase, encoded by MELO3C010892.2
7. uroporphyrinogen-III + 4 H+ => coproporphyrinogen III + 4 CO2 (EC 4.1.1.37)
   enzyme: uroporphyrinogen decarboxylase, encoded by MELO3C016131.2, MELO3C020115.2
8. coproporphyrinogen III + dioxygen + 2 H+ => protoporphyrinogen IX + 2 CO2 + 2 H2O (EC 1.3.3.3)
   enzyme: coproporphyrinogen III oxidase, encoded by MELO3C016226.2
9. protoporphyrinogen IX + 3 dioxygen => protoporphyrin IX + 3 hydrogen peroxide (EC 1.3.3.4)
   enzyme: protoporphyrinogen oxidase, encoded by MELO3C005189.2, MELO3C008208.2
10. protoporphyrin IX + Fe2+ => protoheme + 2 H+ (EC 4.98.1.1; location: periplasm (sensu Gram-negative Bacteria), cytosol)
   enzyme: ferrochelatase, encoded by MELO3C019619.2, MELO3C010762.2

Genes (13): MELO3C018565.2, MELO3C011113.2, MELO3C018572.2, MELO3C008086.2, MELO3C024010.2, MELO3C010892.2, MELO3C016131.2, MELO3C020115.2, MELO3C016226.2, MELO3C005189.2, MELO3C008208.2, MELO3C019619.2, MELO3C010762.2

Pathway name: superpathay of heme b biosynthesis from glutamate

Identifier: PWY-5918
Pathway class: Heme b Biosynthesis
Sub-pathways: heme b biosynthesis I (aerobic); tetrapyrrole biosynthesis I (from glutamate)
Linked pathways: L-glutamate -> L-glutamate Biosynthesis
Evidence in the reference record: computational

Summary (from the reference record of this pathway):
Heme (protoheme, heme b) is an iron-containing prosthetic group found in many essential proteins including cytochromes and heme-containing globins. In addition to its role in oxidative metabolism, heme also functions as a regulatory molecule in transcription, translation, protein targeting, protein stability, and cellular differentiation. Heme is a porphyrin member of the cyclic tetrapyrroles. Even though it is biosynthesized as protoheme, different derivatives of protoheme can be formed that differ in modifications to the porphyrin ring, including how it is bound to the protein, such as heme o, heme a, heme c, and heme d. The protoheme biosynthetic pathway shown here is found in some bacteria (including Escherichia coli), archaea, and plants. In these organisms the tetrapyrrole biosynthesis pathway starts with glutamate (see above and tetrapyrrole biosynthesis I (from glutamate)). In many other organisms, including animals, fungi, apicomplexan protozoa (such as the malaria parasite Plasmodium falciparum [PMID 15144063]), and members of the α-proteobacteria, the tetrapyrrole biosynthesis pathway starts with glycine and succinyl-CoA. Both the glycine and glutamate pathways are present in the chloroplast-containing Euglena gracilis (reviewed in [PMID 13680202, 15576047, 12051904, 16093570]).
